# Photosynthesis - Trichothermofontia sichuanensis
KEGG pathway tsz00195
Organism: Trichothermofontia sichuanensis (Prokaryotes > Bacteria > Cyanobacteriota > Trichothermofontia)
Projected from a reference pathway through KEGG orthologs, so not all of it need apply to this organism.
Class: Metabolism > Energy metabolism

Photosynthesis in green plants and specialized bacteria is the process of utilizing light energy to synthesize organic compounds from carbon dioxide and water. It consists of the light dependent part (light reaction) and the light independent part (dark reaction, carbon fixation). The light reaction takes place in thylakoid, a membrane-bound compartment inside chloroplasts and cyanobacteria. The light energy is used by photosystems I and II to generate proton motive force and reducing power (NADPH or NADH). The proton motive force is used by ATP synthase to generate ATP, essentially in the same way as the mitochondrial respiratory chain. The supplies of ATP and NAD(P)H are then used to fix carbon dioxide.

Reactions
- Plastoquinol + Oxidized plastocyanin => Plastoquinone + Reduced plastocyanin. Plastoquinol + 2 Oxidized plastocyanin + 2 H+ <=> Plastoquinone + 2 Reduced plastocyanin + 4 H+ (R03817, EC 7.1.1.6). Catalysed by cytochrome b6-f complex iron-sulfur subunit: OOK60_04665, OOK60_06720.
- Plastoquinone + H2O => Plastoquinol + Oxygen. 2 H2O + 2 Plastoquinone + 4 hn <=> Oxygen + 2 Plastoquinol (R09503, EC 1.10.3.9). Catalysed by photosystem II P680 reaction center D1 protein: psbA (OOK60_01220), psbA (OOK60_04060), psbA (OOK60_08350), psbA (OOK60_12160); photosystem II P680 reaction center D2 protein: psbD (OOK60_11895), psbD (OOK60_16400).
- Reduced plastocyanin + Oxidized ferredoxin => Oxidized plastocyanin + Reduced ferredoxin. Reduced plastocyanin + Oxidized ferredoxin + hn <=> Oxidized plastocyanin + Reduced ferredoxin (R09542, EC 1.97.1.12). Catalysed by photosystem I P700 chlorophyll a apoprotein A1: psaA (OOK60_09510); photosystem I P700 chlorophyll a apoprotein A2: psaB (OOK60_09515); photosystem I iron-sulfur center: psaC (OOK60_06480).

Other genes on the map
- psbB (OOK60_13115): photosystem II chlorophyll-binding protein CP47 [K02704]
- psbC (OOK60_11900): photosystem II reaction center protein CP43 [K02705]
- psbE (OOK60_14385): cytochrome b559 subunit alpha [K02707]
- psbF (OOK60_14390): cytochrome b559 subunit beta [K02708]
- psbH (OOK60_07230): photosystem II reaction center protein PsbH [K02709]
- OOK60_07595: photosystem II reaction center protein I [K02710]
- OOK60_14400: photosystem II reaction center protein J [K02711]
- OOK60_05125: photosystem II reaction center protein K [K02712]
- OOK60_14395: photosystem II reaction center protein L [K02713]
- psbM (OOK60_13125): photosystem II reaction center protein PsbM [K02714]
- OOK60_13595: photosystem II manganese-stabilizing polypeptide [K02716]
- psbP (OOK60_05860): photosystem II reaction center PsbP [K02717]
- OOK60_13110: photosystem II reaction center protein T [K02718]
- psbU (OOK60_06130): photosystem II complex extrinsic protein PsbU [K02719]
- psbV2 (OOK60_02195): photosystem II cytochrome PsbV2 [K02720]
- psbV (OOK60_02200): photosystem II cytochrome c-550 [K02720]
- OOK60_06280: photosystem II reaction center X protein [K02722]
- OOK60_01720: photosystem II protein Y [K02723]
- psbZ (OOK60_16370): photosystem II reaction center protein PsbZ [K02724]
- psb27 (OOK60_09670): photosystem II protein Psb27 [K08902]
- psb28 (OOK60_04020): photosystem II reaction center protein Psb28 [K08903]
- OOK60_04570: photosystem I reaction center subunit II [K02692]
- OOK60_13835: photosystem I reaction center subunit IV [K02693]
- OOK60_07935: Photosystem I reaction center subunit III [K02694]
- OOK60_07920: photosystem I reaction center subunit VIII [K02696]
- psaJ (OOK60_07930): photosystem I reaction center subunit IX [K02697]
- psaK (OOK60_07325): photosystem I reaction center subunit PsaK [K02698]
- OOK60_07925: photosystem I reaction center protein subunit XI [K02699]
- psaM (OOK60_12885): photosystem I reaction center subunit XII [K02700]
- petA (OOK60_04670): apocytochrome f [K02634]
- OOK60_11315: cytochrome b6 [K02635]
- petD (OOK60_11310): cytochrome b6-f complex subunit IV [K02637]
- petG (OOK60_11550): cytochrome b6-f complex subunit PetG [K02640]
- OOK60_03555: cytochrome B6 [K02643]
- petN (OOK60_14815): cytochrome b6-f complex subunit PetN [K03689]
- petE (OOK60_13230): plastocyanin [K02638]
- OOK60_02615: 2Fe-2S iron-sulfur cluster-binding protein [K02639]
- OOK60_12210: 2Fe-2S iron-sulfur cluster-binding protein [K02639]
- OOK60_12305: 2Fe-2S iron-sulfur cluster-binding protein [K02639]
- OOK60_17720: 2Fe-2S iron-sulfur cluster-binding protein [K02639]
- OOK60_06145: ferredoxin-NADP reductase [K02641; EC 1.18.1.2]
- OOK60_16130: c-type cytochrome [K08906]
- atpC (OOK60_18900): ATP synthase F1 subunit epsilon [K02114]
- atpD (OOK60_18905): F0F1 ATP synthase subunit beta [K02112; EC 7.1.2.2, 7.2.2.1]
- OOK60_04635: F0F1 ATP synthase subunit gamma [K02115]
- atpA (OOK60_04630): F0F1 ATP synthase subunit alpha [K02111; EC 7.1.2.2, 7.2.2.1]
- atpH (OOK60_04625): ATP synthase F1 subunit delta [K02113]
- OOK60_04615: F0F1 ATP synthase subunit B' [K02109]
- OOK60_04620: F0F1 ATP synthase subunit B [K02109]
- atpE (OOK60_04610): ATP synthase F0 subunit C [K02110]
- atpB (OOK60_04605): F0F1 ATP synthase subunit A [K02108]

Modules complete in this genome
- F-type ATPase, prokaryotes and chloroplasts (M00157)
- Photosystem II (M00161)
- Photosystem I (M00163)
